A KEGG organism pathway
Organism: Streptococcus lactarius (Prokaryotes > Bacteria > Bacilli > Streptococcus)
The steps and any description are KEGG's general ones. This genome's genes are matched to them by orthology.

## Reactions
  L-Glutamate <=> Ammonia + 2-Oxoglutarate. L-Glutamate + NADP+ + H2O <=> 2-Oxoglutarate + Ammonia + NADPH + H+ (R00248, EC 1.4.1.4). Catalysed by glutamate dehydrogenase (NADP+): gdhA (J4854_09045).
  L-Glutamate => L-Glutamine. ATP + L-Glutamate + Ammonia <=> ADP + Orthophosphate + L-Glutamine (R00253, EC 6.3.1.2). Catalysed by glutamine synthetase: glnA (J4854_09305).
  L-Glutamine => Ammonia + L-Glutamate. L-Glutamine + H2O <=> L-Glutamate + Ammonia (R00256, EC 6.3.5.5). Catalysed by carbamoyl-phosphate synthase large subunit: carB (J4854_00730), J4854_06220; carbamoyl-phosphate synthase small subunit: carA (J4854_00725), J4854_06225.
  L-Glutamine => Carbamoyl phosphate. 2 ATP + L-Glutamine + HCO3- + H2O <=> 2 ADP + Orthophosphate + L-Glutamate + Carbamoyl phosphate (R00575, EC 6.3.5.5). Catalysed by carbamoyl-phosphate synthase large subunit: carB, J4854_06220; carbamoyl-phosphate synthase small subunit: carA, J4854_06225.
  L-Glutamine => D-Glucosamine 6-phosphate. L-Glutamine + D-Fructose 6-phosphate <=> L-Glutamate + D-Glucosamine 6-phosphate (R00768, EC 2.6.1.16). Catalysed by glutamine---fructose-6-phosphate transaminase (isomerizing): glmS (J4854_01455).
  L-Glutamine => 5-Phosphoribosylamine. 5-Phosphoribosylamine + Diphosphate + L-Glutamate <=> L-Glutamine + 5-Phospho-alpha-D-ribose 1-diphosphate + H2O (R01072, EC 2.4.2.14). Catalysed by amidophosphoribosyltransferase: J4854_00300.
  L-Alanine <=> Pyruvate. L-Alanine + 2-Oxoglutarate <=> Pyruvate + L-Glutamate (R00258, EC 2.6.1.2). Catalysed by alanine-synthesizing transaminase: J4854_08455.
  L-Aspartate => L-Asparagine. ATP + L-Aspartate + Ammonia <=> AMP + Diphosphate + L-Asparagine (R00483, EC 6.3.1.1). Catalysed by aspartate--ammonia ligase: J4854_02955.
  L-Asparagine => L-Aspartate. L-Asparagine + H2O <=> L-Aspartate + Ammonia (R00485, EC 3.5.1.1). Catalysed by L-asparaginase: J4854_08470.
  L-Asparagine => 2-Oxosuccinamate. L-Asparagine + 2-Oxo acid <=> 2-Oxosuccinamate + L-Amino acid (R01346, EC 2.6.1.14). Catalysed by asparagine---oxo-acid transaminase: J4854_06360.
  L-Aspartate => N6-(1,2-Dicarboxyethyl)-AMP. GTP + IMP + L-Aspartate <=> GDP + Orthophosphate + N6-(1,2-Dicarboxyethyl)-AMP (R01135, EC 6.3.4.4). Catalysed by adenylosuccinate synthase: J4854_09685.
  N6-(1,2-Dicarboxyethyl)-AMP => Fumarate. N6-(1,2-Dicarboxyethyl)-AMP <=> Fumarate + AMP (R01083, EC 4.3.2.2). Catalysed by adenylosuccinate lyase: purB (J4854_00370).
  L-Aspartate => N-Carbamoyl-L-aspartate. Carbamoyl phosphate + L-Aspartate <=> Orthophosphate + N-Carbamoyl-L-aspartate (R01397, EC 2.1.3.2). Catalysed by aspartate carbamoyltransferase catalytic subunit: J4854_06230.
  L-Aspartate => N-(L-Arginino)succinate. ATP + L-Citrulline + L-Aspartate <=> AMP + Diphosphate + N-(L-Arginino)succinate (R01954, EC 6.3.4.5). Catalysed by argininosuccinate synthase: J4854_06810.

Name of this pathway: Alanine, aspartate and glutamate metabolism - Streptococcus lactarius
KEGG pathway slat00250
Class: Metabolism > Amino acid metabolism
